MapMan bin: Cell wall organisation > pectin > rhamnogalacturonan I > modification and degradation > beta-L-arabinopyranosidase *(APSE)
Species: Solanum tuberosum
Database: MapMan bin assignment (Mercator4 v7, UniTato)
Identifier: 21.3.2.2.6
Parent bin: Cell wall organisation > pectin > rhamnogalacturonan I > modification and degradation

Genes assigned to this bin (1):
- Soltu.DM.05G010070
